Organism: Bacillus methanolicus MGA3. Proteins placed by automatic annotation (unreviewed entries).

Sub-pathway: dUMP from dCTP
Step 1 of 1: dCTP deaminase (dUMP-forming) (EC 3.5.4.30). Genes: dcd (BMMGA3_02180, I3E3E4)
  dCTP + 2 H2O = dUMP + NH4(+) + diphosphate [RHEA:19205]

Pathway: dUMP biosynthesis (pyrimidine metabolism) in Bacillus methanolicus MGA3.
